Methylamine degradation in Micrococcus cohnii

Class: One-carbon metabolism. Proteins placed by automatic annotation (unreviewed entries).

Other members. Genes: HDA30_000151 (A0A7W7M226)
